# Vesicle trafficking > Golgi-ER retrograde trafficking > Coat protein I (COPI) coatomer machinery

Organism: Erigeron canadensis
Source: MapMan bin assignment (PLAZA 5.0)

Vesicle trafficking > Golgi-ER retrograde trafficking > Coat protein I (COPI) coatomer machinery > coat protein complex (16):
ECA238G4279 ECA236G0010 ECA234G4381 ECA234G3571 ECA236G2670 ECA246G1695 ECA236G4911 ECA234G3376 ECA238G0466 ECA247G1876 ECA247G1000 ECA248G3257 ECA236G2122 ECA232G3466 ECA247G1031 ECA232G0179

Identifier: 22.2.1
Parent bin: Vesicle trafficking > Golgi-ER retrograde trafficking
Child terms with annotated genes: Vesicle trafficking > Golgi-ER retrograde trafficking > Coat protein I (COPI) coatomer machinery > coat protein complex (16)
